Pathway: Bacterial chemotaxis - Bradyrhizobium japonicum E109
KEGG pathway bjp02030
Organism: Bradyrhizobium japonicum E109 (Prokaryotes > Bacteria > Alphaproteobacteria > Bradyrhizobium)
Derived from the reference map by orthology, which does not show that the pathway is active here.
Class: Cellular Processes > Cell motility

[Interactions and regulation (reference wiring, genes placed by orthology)]
RN69_01685 [cheA]/RN69_36365 [cheA]/RN69_37170 [cheA] activates RN69_01675 [cheY] group (RN69_01675 [cheY], RN69_36370 [cheY], RN69_08930 [cheY], RN69_37160 [cheY]) and RN69_36335 [cheB]/RN69_37155 [cheB] by phosphorylation.
RN69_36335 [cheB]/RN69_37155 [cheB] activates and inhibits RN69_11490 [mcp] group (RN69_11490 [mcp], RN69_32860 [mcp], RN69_35260 [mcp], RN69_35265 [mcp], RN69_33150 [mcp], RN69_21725 [mcp], RN69_26605 [mcp], RN69_03955 [mcp], RN69_36345 [mcp], RN69_36355 [mcp], RN69_10250 [mcp], RN69_05820 [mcp], RN69_10710 [mcp], RN69_10715 [mcp], RN69_10945 [mcp]) by demethylation.
RN69_11490 [mcp] group activates the complex of RN69_01680 [cheW] group (RN69_01680 [cheW], RN69_36350 [cheW], RN69_36360 [cheW], RN69_37165 [cheW]) + RN69_01685 [cheA]/RN69_36365 [cheA]/RN69_37170 [cheA].
RN69_01675 [cheY] group acts indirectly on the complex of RN69_21965 [fliN]/RN69_12270 [fliN]/RN69_11740 [fliN] + fliM/RN69_12260 [fliM] + RN69_12275 [fliG]/RN69_11750 [fliG].
The complex of RN69_21965 [fliN]/RN69_12270 [fliN]/RN69_11740 [fliN] + fliM/RN69_12260 [fliM] + RN69_12275 [fliG]/RN69_11750 [fliG] acts indirectly on the complex of RN69_12255 [motA]/RN69_29360 [motA] + RN69_40255 [motB]/RN69_12360 [motB]/RN69_29355 [motB].
RN69_01670 [cheR]/RN69_36340 [cheR]/RN69_37150 [cheR] activates and inhibits RN69_11490 [mcp] group by methylation.
RN69_08690 [cheZ] inhibits RN69_01675 [cheY] group by dephosphorylation.
RN69_21965 [fliN]/RN69_12270 [fliN]/RN69_11740 [fliN] inhibits RN69_01675 [cheY] group by dephosphorylation.
D-Ribose activates RN69_31165 [rbsB] group (RN69_31165 [rbsB], RN69_31235 [rbsB], RN69_41070 [rbsB], RN69_19150 [rbsB], RN69_05645 [rbsB], RN69_23465 [rbsB]).

[Genes]
RN69_11490: chemotaxis protein [K03406]
RN69_32860: chemotaxis protein [K03406]
RN69_35260: chemotaxis protein [K03406]
RN69_35265: chemotaxis protein [K03406]
RN69_33150: chemotaxis protein [K03406]
RN69_21725: chemotaxis protein [K03406]
RN69_26605: chemotaxis protein [K03406]
RN69_03955: histidine kinase [K03406]
RN69_36345: chemotaxis protein [K03406]
RN69_36355: chemotaxis protein [K03406]
RN69_10250: chemotaxis protein [K03406]
RN69_05820: chemotaxis protein [K03406]
RN69_10710: chemotaxis protein [K03406]
RN69_10715: chemotaxis protein [K03406]
RN69_10945: chemotaxis protein [K03406]
RN69_31165: ABC transporter [K10439]
RN69_31235: LacI family transcriptional regulator [K10439]
RN69_41070: ABC transporter substrate-binding protein [K10439]
RN69_19150: sugar ABC transporter substrate-binding protein [K10439]
RN69_05645: sugar ABC transporter substrate-binding protein [K10439]
RN69_23465: ABC transporter substrate-binding protein [K10439]
RN69_01685: ATPase [K03407; EC 2.7.13.3]
RN69_36365: chemotaxis protein CheA [K03407; EC 2.7.13.3]
RN69_37170: ATPase [K03407; EC 2.7.13.3]
RN69_01680: chemotaxis protein CheW [K03408]
RN69_36350: chemotaxis protein CheW [K03408]
RN69_36360: chemotaxis protein CheW [K03408]
RN69_37165: chemotaxis protein CheW [K03408]
RN69_01675: chemotaxis protein CheY [K03413]
RN69_36370: chemotaxis protein CheY [K03413]
RN69_08930: chemotaxis protein CheY [K03413]
RN69_37160: chemotaxis protein CheY [K03413]
RN69_08690: chemotaxis protein [K03414]
RN69_36335: chemotaxis protein [K03412; EC 3.1.1.61, 3.5.1.44]
RN69_37155: chemotaxis protein CheY [K03412; EC 3.1.1.61, 3.5.1.44]
RN69_01670: chemotaxis protein CheR [K00575; EC 2.1.1.80]
RN69_36340: chemotaxis protein CheR [K00575; EC 2.1.1.80]
RN69_37150: chemotaxis protein CheR [K00575; EC 2.1.1.80]
RN69_12275: flagellar motor switch protein FliG [K02410]
RN69_11750: flagellar motor switch protein FliG [K02410]
RN69_12260: flagellar motor switch protein FliM [K02416]
fliM (RN69_18825): flagellar motor switch protein FliM [K02416]
RN69_21965: hypothetical protein [K02417]
RN69_12270: flagellar motor switch protein FliN [K02417]
RN69_11740: flagellar motor switch protein [K02417]
RN69_12255: chemotaxis protein MotA [K02556]
RN69_29360: flagellar motor protein PomA [K02556]
RN69_40255: hypothetical protein [K02557]
RN69_12360: flagellar motor protein MotB [K02557]
RN69_29355: membrane protein [K02557]
